Organism: Zea mays
Source: MapMan bin assignment (PLAZA 5.0)

Genes assigned to this bin (4):
- LOC100272286 (uncharacterized LOC100272286)
- LOC100285013 (OB-fold nucleic acid binding domain containing protein)
- LOC100285903 (OB-fold nucleic acid binding domain containing protein)
- LOC103627452 (replication protein A 32 kDa subunit B)

MapMan bin: Cell cycle organisation > DNA replication > elongation > single-stranded-DNA binding RPA complex > component RPA2
Identifier: 13.2.3.5.2
Parent bin: Cell cycle organisation > DNA replication > elongation > single-stranded-DNA binding RPA complex
